Organism: Allium sativum
Source: MapMan bin assignment (PLAZA 5.0)

Genes assigned to this bin (3):
- Asa2G07062
- Asa7G04034
- Asa8G03940

MapMan bin: Protein modification > phosphorylation > TKL protein kinase superfamily > receptor-like protein kinase (RLCK-XV)
Identifier: 18.4.1.44
Parent bin: Protein modification > phosphorylation > TKL protein kinase superfamily
